A KEGG organism pathway
Organism: Gleimia europaea (Prokaryotes > Bacteria > Actinomycetota > Gleimia)
Genes are placed on KEGG's reference pathway by orthology. The organism may not use every step.

Reaction sequence 1
(1) alpha-D-Glucose => alpha-D-Glucose 6-phosphate. ATP + alpha-D-Glucose <=> ADP + alpha-D-Glucose 6-phosphate (R01786, EC 2.7.1.2). Catalysed by glucokinase: CJ185_001330, CJ185_007235, CJ185_009295. Alternatively: Polyphosphate + alpha-D-Glucose <=> Polyphosphate + alpha-D-Glucose 6-phosphate (R02189, EC 2.7.1.63). Catalysed by polyphosphate glucokinase: CJ185_003290, CJ185_007430.
(2) alpha-D-Glucose 6-phosphate <=> D-Glucose 1-phosphate. D-Glucose 1-phosphate <=> alpha-D-Glucose 6-phosphate (R00959, EC 5.4.2.2). Catalysed by phosphoglucomutase: pgm (CJ185_000345).
(3) D-Glucose 1-phosphate <=> UDP-glucose. UTP + D-Glucose 1-phosphate <=> Diphosphate + UDP-glucose (R00289, EC 2.7.7.9). Catalysed by UTP--glucose-1-phosphate uridylyltransferase: CJ185_001775.

Reaction sequence 2
(1) alpha-D-Galactose => alpha-D-Galactose 1-phosphate. ATP + alpha-D-Galactose <=> ADP + alpha-D-Galactose 1-phosphate (R01092, EC 2.7.1.6). Catalysed by galactokinase: galK (CJ185_001970).
(2) alpha-D-Galactose 1-phosphate <=> UDP-alpha-D-galactose. UDP-glucose + alpha-D-Galactose 1-phosphate <=> D-Glucose 1-phosphate + UDP-alpha-D-galactose (R00955, EC 2.7.7.12). Catalysed by UDPglucose--hexose-1-phosphate uridylyltransferase: galT (CJ185_001965).

Reaction sequence 3
(1) UDP-glucose <=> UDP-alpha-D-galactose (R00291, EC 5.1.3.2). Catalysed by UDP-glucose 4-epimerase: galE (CJ185_006730).
(2) UDP-alpha-D-galactose <=> UDP-alpha-D-galactofuranose (R00505, EC 5.4.99.9). Catalysed by UDP-galactopyranose mutase: glf (CJ185_006625).

Reaction sequence 4 (genes listed for only part of it)
(1) D-Fructose 6-phosphate => D-Glucosamine 6-phosphate. Reaction R00768. No gene is listed for this step.
(2) D-Glucosamine 6-phosphate <=> alpha-D-Glucosamine 1-phosphate. alpha-D-Glucosamine 1-phosphate <=> D-Glucosamine 6-phosphate (R02060, EC 5.4.2.10). Catalysed by phosphoglucosamine mutase: glmM (CJ185_007410).
(3) alpha-D-Glucosamine 1-phosphate => N-Acetyl-alpha-D-glucosamine 1-phosphate. Acetyl-CoA + alpha-D-Glucosamine 1-phosphate <=> CoA + N-Acetyl-alpha-D-glucosamine 1-phosphate (R05332, EC 2.3.1.157). Catalysed by bifunctional UDP-N-acetylglucosamine pyrophosphorylase / glucosamine-1-phosphate N-acetyltransferase: CJ185_007120.
(4) N-Acetyl-alpha-D-glucosamine 1-phosphate => UDP-N-acetyl-alpha-D-glucosamine. UTP + N-Acetyl-alpha-D-glucosamine 1-phosphate <=> Diphosphate + UDP-N-acetyl-alpha-D-glucosamine (R00416, EC 2.7.7.23). Catalysed by bifunctional UDP-N-acetylglucosamine pyrophosphorylase / glucosamine-1-phosphate N-acetyltransferase: CJ185_007120.
(5) UDP-N-acetyl-alpha-D-glucosamine => UDP-N-acetyl-3-(1-carboxyvinyl)-D-glucosamine. Phosphoenolpyruvate + UDP-N-acetyl-alpha-D-glucosamine <=> UDP-N-acetyl-3-(1-carboxyvinyl)-D-glucosamine + Orthophosphate (R00660, EC 2.5.1.7). Catalysed by UDP-N-acetylglucosamine 1-carboxyvinyltransferase: murA (CJ185_002705).
(6) UDP-N-acetyl-3-(1-carboxyvinyl)-D-glucosamine => UDP-N-acetylmuramate. UDP-N-acetylmuramate + NAD+ <=> UDP-N-acetyl-3-(1-carboxyvinyl)-D-glucosamine + NADH + H+ (R03191, EC 1.3.1.98). Catalysed by UDP-N-acetylmuramate dehydrogenase: CJ185_007675. Alternatively: UDP-N-acetylmuramate + NADP+ <=> UDP-N-acetyl-3-(1-carboxyvinyl)-D-glucosamine + NADPH + H+ (R03192, EC 1.3.1.98). Catalysed by UDP-N-acetylmuramate dehydrogenase: CJ185_007675.

Reaction sequence 5 (genes listed for only part of it)
(1) D-Fructose 6-phosphate <=> D-Mannose 6-phosphate. D-Mannose 6-phosphate <=> D-Fructose 6-phosphate (R00772, EC 5.3.1.8). Catalysed by mannose-6-phosphate isomerase: manA (CJ185_002580).
(2) D-Mannose 6-phosphate <=> D-Mannose 1-phosphate (R01818, EC 5.4.2.8). Catalysed by phosphomannomutase: CJ185_007065.
(3) D-Mannose 1-phosphate <=> GDP-mannose. Reaction R00885. No gene is listed for this step.

Further reactions
  D-Glucosamine 6-phosphate => D-Fructose 6-phosphate. D-Glucosamine 6-phosphate + H2O <=> D-Fructose 6-phosphate + Ammonia (R00765, EC 3.5.99.6). Catalysed by glucosamine-6-phosphate deaminase: nagB (CJ185_002285).
  UDP-N-acetyl-alpha-D-glucosamine <=> UDP-N-acetyl-D-mannosamine (R00420, EC 5.1.3.14). Catalysed by UDP-N-acetylglucosamine 2-epimerase (non-hydrolysing): wecB (CJ185_006645).
  N-Acetyl-D-mannosamine 6-phosphate <=> N-Acetyl-D-glucosamine 6-phosphate. N-Acetyl-D-glucosamine 6-phosphate <=> N-Acetyl-D-mannosamine 6-phosphate (R02087, EC 5.1.3.9). Catalysed by N-acylglucosamine-6-phosphate 2-epimerase: CJ185_009300.
  N-Acetyl-D-glucosamine 6-phosphate => D-Glucosamine 6-phosphate. N-Acetyl-D-glucosamine 6-phosphate + H2O <=> D-Glucosamine 6-phosphate + Acetate (R02059, EC 3.5.1.25). Catalysed by N-acetylglucosamine-6-phosphate deacetylase: CJ185_006235.
  N-Acetyl-D-glucosamine => N-Acetyl-D-glucosamine 6-phosphate. Protein N(pi)-phospho-L-histidine + N-Acetyl-D-glucosamine <=> Protein histidine + N-Acetyl-D-glucosamine 6-phosphate (R05199, EC 2.7.1.193). Catalysed by sugar PTS system EIIA component: CJ185_006000.
  Chitobiose => N-Acetyl-D-glucosamine. Chitobiose + H2O <=> 2 N-Acetyl-D-glucosamine (R00022, EC 3.2.1.52). Catalysed by hexosaminidase: CJ185_001290.
  N-Acetylmuramate => N-Acetylmuramic acid 6-phosphate. N-Acetylmuramate + Protein N(pi)-phospho-L-histidine <=> N-Acetylmuramic acid 6-phosphate + Protein histidine (R08559, EC 2.7.1.192). Catalysed by sugar PTS system EIIA component: CJ185_006000.
  alpha-D-Glucose 6-phosphate <=> beta-D-Fructose 6-phosphate (R02740, EC 5.3.1.9). Catalysed by glucose-6-phosphate isomerase: pgi (CJ185_001915).
  alpha-D-Glucose 6-phosphate <=> D-Fructose 6-phosphate (R13199, EC 5.3.1.9). Catalysed by glucose-6-phosphate isomerase: pgi.
  D-Glucose 1-phosphate <=> ADP-glucose. ATP + D-Glucose 1-phosphate <=> Diphosphate + ADP-glucose (R00948, EC 2.7.7.27). Catalysed by glucose-1-phosphate adenylyltransferase: glgC (CJ185_005015).
  UDP-L-arabinose <=> UDP-L-arabinofuranose (R09009, EC 5.4.99.9). Catalysed by UDP-galactopyranose mutase: glf.
  D-Fructose => D-Fructose 6-phosphate. ATP + D-Fructose <=> ADP + D-Fructose 6-phosphate (R00760, EC 2.7.1.4). Catalysed by fructokinase: CJ185_002070.
  D-Glucose => alpha-D-Glucose 6-phosphate. Protein N(pi)-phospho-L-histidine + D-Glucose <=> Protein histidine + alpha-D-Glucose 6-phosphate (R02738, EC 2.7.1.199). Catalysed by sugar PTS system EIIA component: CJ185_006000.

Name of this pathway: Amino sugar and nucleotide sugar metabolism - Gleimia europaea
KEGG pathway geu00520
Class: Metabolism > Glycan biosynthesis and metabolism

Modules complete in this genome
  UDP-Glc biosynthesis, Glc => UDP-Glc (M00549)
  UDP-Gal biosynthesis, Gal => UDP-Gal (M00554)
  UDP-Galf biosynthesis, UDP-Glc => UDP-Galf (M01004)
